Pathway: Acarbose and validamycin biosynthesis - Aliarcobacter skirrowii
KEGG pathway ask00525
Organism: Aliarcobacter skirrowii (Prokaryotes > Bacteria > Campylobacterota > Aliarcobacter)
Derived from the reference map by orthology, which does not show that the pathway is active here.
Class: Metabolism > Biosynthesis of other secondary metabolites

## Reactions
D-Glucose 1-phosphate => dTDP-glucose. dTTP + D-Glucose 1-phosphate <=> Diphosphate + dTDP-glucose (R02328, EC 2.7.7.24). Catalysed by glucose-1-phosphate thymidylyltransferase: rfbA (EI285_05435).
dTDP-glucose => dTDP-4-oxo-6-deoxy-D-glucose. dTDP-glucose <=> dTDP-4-oxo-6-deoxy-D-glucose + H2O (R06513, EC 4.2.1.46). Catalysed by dTDP-glucose 4,6-dehydratase: rfbB (EI285_05415).
